Urea cycle in Fusarium oxysporum f. sp. raphani 54005

Class: Nitrogen metabolism. Proteins placed by automatic annotation (unreviewed entries).

Sub-pathway: L-ornithine and urea from L-arginine
Step 1 of 1: arginase (EC 3.5.3.1). Genes: FOQG_05477 (X0CPW1)
  L-arginine + H2O = urea + L-ornithine [RHEA:20569]
